Reactions with no subsystem in Metarhizium robertsii ARSEF 23 (part 1 of 2)
Subsystem of Metarhizium_robertsii_ARSEF_23_GCF_000187425.2-O--146.28500620205529 (zoey-rw/soil_microbe_GEMs), a genome-scale metabolic model of Metarhizium robertsii ARSEF 23. It holds 311 reactions and 100 genes.

1. (1.14.13.-)
   2-hexaprenyl-6-methoxyphenol + dioxygen => 2-Hexaprenyl-6-methoxy-1,4-benzoquinone + H2O  (mitochondrion)

2. acyl-CoA oxidase (1.3.3.6)
   (8E)-pentadecenoyl-CoA + dioxygen => (2E,8E)-pentadecadienoyl-CoA + hydrogen peroxide + 2 H+  (peroxisome)
   Genes: XP_007825813.1

3. acyl-CoA oxidase (1.3.3.6)
   (4E)-undecenoyl-CoA + dioxygen => (2E,4E)-undecadienoyl-CoA + hydrogen peroxide  (peroxisome)
   Genes: XP_007825813.1

4. acyl-CoA oxidase (1.3.3.6)
   (6E)-tridecenoyl-CoA + dioxygen => (2E,6E)-tridecadienoyl-CoA + hydrogen peroxide + 2 H+  (peroxisome)
   Genes: XP_007825813.1

5. acyl-CoA oxidase (1.3.3.6)
   dioxygen + pentanoyl-CoA(4-) => hydrogen peroxide + (2E)-pentenoyl-CoA  (peroxisome)
   Genes: XP_007825813.1

6. acyl-CoA oxidase (1.3.3.6)
   heptanoyl-CoA + dioxygen => hydrogen peroxide + (2E)-heptenoyl-CoA + 2 H+  (peroxisome)
   Genes: XP_007825813.1

7. Electron-transferring-flavoprotein:ubiquinone oxidoreductase (1.5.5.1)
   FADH2(2-) + ubiquinone-6 <=> FAD(3-) + H+ + ubiquinol-6  (mitochondrion)
   Genes: XP_007818414.2

8. ethanolamine N-methyltransferase (2.1.1.-)
   S-adenosyl-L-methionine zwitterion + N-methylethanolamine <=> N,N-dimethylethanolamine + S-adenosyl-L-homocysteine zwitterion + 2 H+  (cytosol)

9. L-Glutamine:D-alanine gamma-glutamyltransferase (2.3.2.14)
   D-alanine zwitterion + L-glutamine zwitterion <=> L-gamma-glutamyl-D-alaninate(1-) + ammonium  (cytosol)

10. mannosyl transferase (2.4.1.-)
   dolichyl D-mannosyl phosphate + H+ => dolichyl phosphate + (1->4)-beta-D-mannan  (cytosol)

11. artificial
   6.1736 (1->4)-beta-D-mannan => mannan 1 g  (cytosol)

12. BIOMASS - artificial
   0.253 (1->3)-beta-D-glucan 1 g [cytosol] + 0.048 ash 1 g [cytosol] + 60 ATP(4-) [cytosol] + 0.01 chitin 1 g [cytosol] + 0.005 DNA 1 g [cytosol] + 0.1 glycogen 1 g [cytosol] + 60 H2O [cytosol] + 0.07 mannan 1 g [cytosol] + 0.04 phospholipid 1 g [cytosol] + 0.4 protein [cytosol] + 0.058 RNA 1 g [cytosol] + 0.001 sterol [endoplasmic reticulum] + 0.015 Trehalose 1 g [cytosol] + 0.0001 ferricytochrome c [cytosol] + 0.0001 ferrocytochrome c [cytosol] + 0.0001 retinoate [cytosol] + 0.0001 thiamine(+) triphosphate(4-) [cytosol] + 0.0001 riboflavin(1-) [cytosol] + 0.0001 biotinate [cytosol] + 0.0001 ubiquinone-6 [mitochondrion] + 0.0001 coenzyme A(4-) [cytosol] + 0.0001 (6S)-5,6,7,8-tetrahydrofolate [cytosol] => 60 ADP(3-) [cytosol] + biomass 1 gDCW [cytosol] + 60 H+ [cytosol] + 60 phosphate [cytosol]

13. (2.4.1.11)
   H2O + UDP-D-glucose(2-) => Glycogen C6H10O5 + H+ + UDP(3-)  (cytosol)
   Genes: XP_007824055.2

14. (2.4.1.1)
   Glycogen C6H10O5 + phosphate => alpha-D-glucose 1-phosphate(2-)  (cytosol)
   Genes: XP_007821314.2

15. (2.4.1.20)
   maltose + phosphate <=> alpha-D-glucose 1-phosphate(2-) + alpha-D-glucose  (cytosol)

16. D-Glucose-1-phosphate:riboflavin 5'-phosphotransferase (2.7.1.42)
   alpha-D-glucose 1-phosphate(2-) + riboflavin(1-) => FMN(3-) + alpha-D-glucose  (cytosol)

17. sn-Glycerol-3-phosphate:D-glucose 6-phosphotransferase (2.7.1.142)
   alpha-D-glucose + sn-glycerol 3-phosphate(2-) <=> alpha-D-glucose 6-phosphate(2-) + glycerol  (cytosol)

18. glycosidase (3.2.1.-)
   H2O + salicin <=> salicyl alcohol + alpha-D-glucose  (cytosol)

19. artificial
   5.5507 Glycogen C6H10O5 => glycogen 1 g  (cytosol)

20. (2.7.1.40)
   H+ + phosphonatoenolpyruvate + UDP(3-) => pyruvate + UTP(4-)  (cytosol)
   Genes: XP_007823040.1

21. (R)-2-hydroxyglutarate:pyruvate oxidoreductase [(R)-lactate-forming] (1.1.99.40)
   2-oxoglutarate + (R)-lactate <=> (R)-2-hydroxyglutarate + pyruvate  (cytosol)
   Genes: XP_007824062.2

22. (R)-2-hydroxyglutarate:NAD+ 2-oxidireductase (1.1.1.399)
   (R)-2-hydroxyglutarate + NAD(1-) <=> 2-oxoglutarate + H+ + NADH(2-)  (cytosol)
   Genes: XP_007818318.1

23. For malate/oxaloacetate (1.1.99.40)
   2-oxoglutarate + (S)-malate <=> (R)-2-hydroxyglutarate + oxaloacetate(2-)  (cytosol)
   Genes: XP_007824062.2

24. Glycine:oxaloacetate aminotransferase (2.6.1.35)
   glycine zwitterion + oxaloacetate(2-) <=> L-aspartate + glyoxylate  (cytosol)

25. L-Aspartate:phenylpyruvate aminotransferase (2.6.1.70)
   L-aspartate + keto-phenylpyruvate <=> oxaloacetate(2-) + L-phenylalanine zwitterion  (cytosol)

26. L-Kynurenine:glyoxylote aminotransferase (cyclizing) (2.6.1.63)
   L-kynurenine + glyoxylate <=> 4-(2-aminophenyl)-2,4-dioxobutanoate + glycine zwitterion  (cytosol)

27. L-Methionine:glyoxylate aminotransferase (2.6.1.73)
   glyoxylate + L-methionine zwitterion <=> 4-methylthio-2-oxobutanoate + glycine zwitterion  (cytosol)

28. 4-aminobutanoate:glyoxylate aminotransferase (2.6.1.96)
   4-aminobutanoate + glyoxylate + H+ <=> glycine zwitterion + succinicate semialdehyde(1-)  (cytosol)

29. L-Leucine:2-oxoglutarate aminotransferase (2.6.1.6|2.6.1.42|2.6.1.67)
   4-methyl-2-oxopentanoate + L-glutamate <=> 2-oxoglutarate + L-leucine zwitterion  (cytosol)
   Genes: XP_007824123.1 or XP_007818289.1

30. alcohol dehydrogenase (1.1.1.-)
   butanal + H+ + NADH(2-) <=> butan-1-ol + NAD(1-)  (cytosol)

31. 4-ethylphenol dehydrogenase (1.1.1.-)
   4-ethylphenol + NAD(1-) <=> 4-vinylphenol + H+ + NADH(2-)  (cytosol)

32. Alditol:NAD+ 1-oxidoreductase (1.1.1.21)
   NAD(1-) + L-threitol <=> L-erythrulose + H+ + NADH(2-)  (cytosol)

33. erythrose reductase (1.1.1.21)
   D-erythrose + H+ + NADH(2-) => erythritol + NAD(1-)  (cytosol)

34. aldehyde dehydrogenase (1.1.1.256)
   3-methylthiopropanal + H2O + NAD(1-) <=> 2 H+ + 3-(methylthio)propionate + NADH(2-)  (cytosol)

35. aldehyde dehydrogenase (1.1.1.265)
   2-Methylbutanal + H2O + NAD(1-) <=> 2-methylbutyrate + 2 H+ + NADH(2-)  (cytosol)

36. aldehyde dehydrogenase (1.1.1.265)
   3-methylbutanal + H2O + NAD(1-) <=> 3-methylbutanoate + 2 H+ + NADH(2-)  (cytosol)

37. (1.1.1.265)
   isoamylol + NAD(1-) <=> 2-Methylbutanal + H+ + NADH(2-)  (cytosol)

38. (R)-mandelate:NAD+ 2-oxidoreductase (1.1.1.379)
   H+ + NADH(2-) + phenylglyoxylate => (R)-mandelate + NAD(1-)  (cytosol)

39. D-threitol:NAD+ oxidoreductase (1.1.1.403)
   NAD(1-) + D-threitol <=> D-erythrulose + H+ + NADH(2-)  (cytosol)

40. D-Erythrose isomerase (5.3.1.34)
   D-erythrulose <=> D-erythrose  (cytosol)

41. (R)-Lactate:NAD+ oxidoreductase (1.1.1.28)
   H+ + NADH(2-) + pyruvate => (R)-lactate + NAD(1-)  (cytosol)
   Genes: XP_007823189.1

42. 16'-hydroxytorulene  conversion
   1'-hydroxytorulene + NAD(1-) => NADH(2-) + torularhodinaldehyde  (cytosol)

43. 3-Hydroxy-2-methylpropanoate:NAD+ oxidoreductase (1.1.1.31|1.1.1.35)
   H+ + (S)-methylmalonate semialdehyde + NADH(2-) => (S)-3-hydroxyisobutyrate + NAD(1-)  (cytosol)
   Genes: XP_007823236.1

44. torularhodinaldehyde conversion
   H2O + NAD(1-) + torularhodinaldehyde => H+ + NADH(2-) + torularhodin  (cytosol)

45. (2.7.1.11)
   sedoheptulose 7-phosphate(2-) + UTP(4-) => H+ + sedoheptulose 1,7-bisphosphate(4-) + UDP(3-)  (cytosol)
   Genes: XP_007825264.1

46. nucleoside kinase (2.7.1.73)
   2'-deoxyguanosine + UTP(4-) <=> dGMP(2-) + H+ + UDP(3-)  (cytosol)

47. nucleoside kinase (2.7.1.73)
   2'-deoxyadenosine + UTP(4-) <=> dAMP(2-) + H+ + UDP(3-)  (cytosol)

48. adenylate kinase (2.7.4.3)
   dAMP(2-) + dATP(4-) => 2 dADP(3-)  (cytosol)
   Genes: XP_007818866.1 or XP_007824268.1

49. Uridine triphosphate:AMP phosphotransferase  (2.7.4.10)
   AMP(2-) + UTP(4-) => ADP(3-) + UDP(3-)  (cytosol)
   Genes: XP_007824268.1

50. (2.7.4.3)
   UMP(2-) + UTP(4-) => 2 UDP(3-)  (cytosol)
   Genes: XP_007818866.1 or XP_007824268.1

51. artificial
   0.716 ATP(4-) + 0.697 CTP(4-) + 0.718 GTP(4-) + H2O + 3.064 H+ + 0.934 UTP(4-) => 3.064 diphosphate(3-) + RNA 1 g  (cytosol)

52. 2.7.1.143
   guanosine + diphosphate(3-) <=> GMP(2-) + H+ + phosphate  (cytosol)

53. diphosphate:L-serine O-phosphotransferase (2.7.1.80)
   diphosphate(3-) + L-serine zwitterion <=> H+ + phosphate + O-phosphonato-L-serine  (cytosol)

54. 3-Hydroxy-L-kynurenine:2-oxoglutarate aminotransferase (2.6.1.7) (?)
   2-oxoadipate(2-) + 3-hydroxy-L-kynurenine <=> 4-(2-amino-3-hydroxyphenyl)-2,4-dioxobutanoate + L-2-aminoadipate(1-)  (cytosol)
   Genes: XP_007817921.1

55. nucleoside kinase (2.7.1.73)
   2'-deoxycytidine + dUTP(4-) => dCMP(2-) + dUDP(3-) + H+  (cytosol)

56. nucleoside-phosphate kinase (2.7.4.4)
   dCMP(2-) + dGTP(4-) => dCDP(3-) + dGDP(3-)  (cytosol)

57. nucleoside-phosphate kinase (2.7.4.4)
   CMP(2-) + dGTP(4-) <=> CDP(3-) + dGDP(3-)  (cytosol)

58. (2.7.8.-)
   CDP-diacylglycerol(2-) + phosphatidylglycerol(1-) => cardiolipin(2-) + CMP(2-) + H+  (mitochondrion)

59. artificial
   cardiolipin(2-) + 2 H+ => 1.3746 cardiolipin 1 g (monounsaturated)  (mitochondrion)

60. nucleoside-phosphate kinase (2.7.4.4)
   CMP(2-) + dGTP(4-) <=> CDP(3-) + dGDP(3-)  (mitochondrion)

61. ATP:CDP phosphotransferase (2.7.4.6)
   ATP(4-) + CDP(3-) <=> ADP(3-) + CTP(4-)  (mitochondrion)
   Genes: XP_007822419.2

62. (7.2.2.19|7.1.2.2|7.1.2.1), EC 3.6.3.14
   ADP(3-) + 3 H+ + phosphate => ATP(4-) + H2O + 2 H+  (mitochondrion)
   Genes: XP_007817724.2

63. ATP:adenosine 5'-phosphotransferase (2.7.1.20|2.7.1.74)
   adenosine + ATP(4-) <=> ADP(3-) + AMP(2-) + H+  (mitochondrion)
   Genes: XP_007821987.1

64. ADP:thymidine 5'-phosphotransferase (2.7.1.118)
   ADP(3-) + thymidine => AMP(2-) + dTMP(2-) + H+  (mitochondrion)

65. AMP:thymidine 5'-phosphotransferase (2.7.1.114)
   AMP(2-) + thymidine <=> adenosine + dTMP(2-)  (mitochondrion)

66. purine-nucleoside phosphorylase (2.4.2.1)
   adenosine + phosphate <=> alpha-D-ribose 1-phosphate(2-) + adenine  (mitochondrion)

67. S-Adenosyl-L-homocysteine hydrolase (3.3.1.1)
   S-adenosyl-L-homocysteine zwitterion + H2O + H+ <=> adenosine + L-homocysteine zwitterion  (mitochondrion)
   Genes: XP_007819565.1

68. 5-Methyltetrahydrofolate:L-homocysteine S-methyltransferase (2.1.1.13)
   L-methionine zwitterion + (6S)-5,6,7,8-tetrahydrofolate <=> 5-methyltetrahydrofolate(2-) + L-homocysteine zwitterion  (mitochondrion)

69. 5-methyltetrahydrofolate:NAD+ oxidoreductase (1.5.1.20)
   5-methyltetrahydrofolate(2-) + NAD(1-) <=> H+ + (6R)-5,10-methylenetetrahydrofolate(2-) + NADH(2-)  (mitochondrion)
   Genes: XP_007823509.1

70. glycine cleavage system (1.4.4.2|1.8.1.4|2.1.2.10)
   glycine zwitterion + NAD(1-) + (6S)-5,6,7,8-tetrahydrofolate <=> CO2 + (6R)-5,10-methylenetetrahydrofolate(2-) + NADH(2-) + ammonium  (mitochondrion)
   Genes: XP_007824620.1

71. 5.10-methylenetetrahydrofolate:NAD+ oxidoreductase (1.5.1.15)
   (6R)-5,10-methylenetetrahydrofolate(2-) + NAD(1-) <=> (6R)-5,10-methenyltetrahydrofolate + NADH(2-)  (mitochondrion)
   Genes: XP_007820471.1

72. (2R)-2.3-dihydroxy-3-methylbutanoate:NAD+ oxidoreductase (isomerizing) (1.1.1.382)
   (R)-2,3-dihydroxy-3-methylbutanoate + NAD(1-) <=> (S)-2-acetolactate + NADH(2-)  (mitochondrion)

73. Complex I (7.1.1.2)
   5 H+ + NADH(2-) + ubiquinone-6 => 4 H+ + NAD(1-) + ubiquinol-6  (mitochondrion)

74. (S)-Lactate:NAD+ oxidoreductase (1.1.1.27)
   (S)-lactate + NAD(1-) <=> H+ + NADH(2-) + pyruvate  (mitochondrion)
   Genes: XP_007825510.1

75. (R)-Lactaldehyde:NAD+ oxidoreductase (1.1.1.78|1.1.1.79)
   methylglyoxal + H+ + NADH(2-) => (S)-lactaldehyde + NAD(1-)  (mitochondrion)
   Genes: XP_007817963.1

76. Propane-1,2-diol:NAD+ oxidoreductase (1.1.1.77)
   Propane-1,2-dio + NAD(1-) <=> (S)-lactaldehyde + NADH(2-) + H+  (mitochondrion)

77. (R)-2-hydroxyglutarate:NAD+ 2-oxidireductase (1.1.1.399)
   (R)-2-hydroxyglutarate + NAD(1-) <=> 2-oxoglutarate + H+ + NADH(2-)  (mitochondrion)
   Genes: XP_007818318.1

78. For malate/oxaloacetate (1.1.99.40)
   2-oxoglutarate + (S)-malate <=> (R)-2-hydroxyglutarate + oxaloacetate(2-)  (mitochondrion)
   Genes: XP_007824062.2

79. (R)-2-hydroxyglutarate:pyruvate oxidoreductase [(R)-lactate-forming] (1.1.99.40)
   2-oxoglutarate + (R)-lactate <=> (R)-2-hydroxyglutarate + pyruvate  (mitochondrion)
   Genes: XP_007824062.2

80. L-alanine:oxaloacetate aminotransferase (2.6.1.12)
   L-aspartate + pyruvate => L-alanine zwitterion + oxaloacetate(2-)  (mitochondrion)

81. L-tyrosine:pyruvate aminotransferase (2.6.1.58)
   3-(4-hydroxyphenyl)pyruvate + L-alanine zwitterion <=> pyruvate + L-tyrosine zwitterion  (mitochondrion)

82. L-phenylalanine:pyruvate aminotransferase (2.6.1.58)
   L-phenylalanine zwitterion + pyruvate <=> L-alanine zwitterion + keto-phenylpyruvate  (mitochondrion)

83. L-Lysine:pyruvate aminotransferase (2.6.1.71)
   L-lysinium + pyruvate <=> L-2-aminoadipate 6-semialdehyde + L-alanine zwitterion  (mitochondrion)

84. L-Lysine:2-oxoglutarate 6-aminotransferase (2.6.1.36)
   2-oxoglutarate + L-lysinium <=> L-2-aminoadipate 6-semialdehyde + L-glutamate  (mitochondrion)

85. L-glutamate:NAD+ oxidoreductase (deaminating) (1.4.1.2|1.4.1.3)
   L-glutamate + H2O + NAD(1-) => 2-oxoglutarate + H+ + NADH(2-) + ammonium  (mitochondrion)
   Genes: XP_007818669.2

86. L-tyrosine:2-oxoglutarate aminotransferase (2.6.1.1|2.6.1.5|2.6.1.9|2.6.1.57)
   3-(4-hydroxyphenyl)pyruvate + L-glutamate <=> 2-oxoglutarate + L-tyrosine zwitterion  (mitochondrion)
   Genes: XP_007822656.1 or XP_007818858.2

87. L-Ornithine:2-oxo-acid aminotransferase (2.6.1.13)
   2-oxoglutarate + L-ornithinium(1+) => L-glutamic 5-semialdehyde zwitterion + L-glutamate  (mitochondrion)
   Genes: XP_007826043.1 or XP_007819689.1

88. spontaneous reaction
   L-glutamic 5-semialdehyde zwitterion <=> (S)-1-pyrroline-5-carboxylate + H2O + H+  (mitochondrion)

89. L-Proline:NAD+ 5-oxidoreductase (1.5.1.2)
   (S)-1-pyrroline-5-carboxylate + 2 H+ + NADH(2-) => NAD(1-) + L-proline zwitterion  (mitochondrion)
   Genes: XP_007823993.2

90. (2R,3S)-3-isopropylmalate:NAD+ oxidoreductase (1.1.1.85)
   3-carboxy-2-hydroxy-4-methylpentanoate + NAD(1-) => 3-carboxy-4-methyl-2-oxopentanoate + H+ + NADH(2-)  (mitochondrion)
   Genes: XP_007819994.1

91. spontaneous
   3-carboxy-4-methyl-2-oxopentanoate + H+ => 4-methyl-2-oxopentanoate + CO2  (mitochondrion)

92. 5.6.7.8-tetrahydrofolate:NAD+ oxidoreductase (1.5.1.3)
   NAD(1-) + (6S)-5,6,7,8-tetrahydrofolate <=> dihydrofolate(2-) + H+ + NADH(2-)  (mitochondrion)
   Genes: XP_007817756.1

93. pyruvaldehyde:NAD+ oxidoreductase (1.2.1.22)
   H2O + methylglyoxal + NAD(1-) => 2 H+ + NADH(2-) + pyruvate  (mitochondrion)

94. 4-aminobutanoate:pyruvate aminotransferase (2.6.1.96)
   L-alanine zwitterion + succinicate semialdehyde(1-) <=> 4-aminobutanoate + pyruvate + H+  (mitochondrion)

95. propanal:NAD+ oxidoreductase (CoA-propanoylating) (1.2.1.87)
   propanal + NAD(1-) + coenzyme A(4-) => propionyl-CoA(4-) + NADH(2-) + H+  (mitochondrion)

96. (2.3.1.7)
   coenzyme A(4-) + O-propanoylcarnitine <=> L-carnitine + propionyl-CoA(4-)  (mitochondrion)
   Genes: XP_007818071.2

97. Acetyl-CoA:carnitine O-acetyltransferase (2.3.1.7)
   acetyl-CoA(4-) + L-carnitine <=> O-acetyl-L-carnitine + coenzyme A(4-)  (mitochondrion)
   Genes: XP_007818071.2

98. propanoyl-CoA:formate C-propanoyltransferase (2.3.1.54)
   2-oxobutanoate + coenzyme A(4-) <=> formate + propionyl-CoA(4-)  (mitochondrion)

99. propanoyl-CoA:glyoxylate C-propanoyltransferase (thioester-hydrolysing. 2-carboxyethyl-forming);2-hydroxyglutarate glyoxylate-lyase (CoA-propanoylating) (2.3.3.11)
   glyoxylate + H2O + propionyl-CoA(4-) => (R)-2-hydroxyglutarate + coenzyme A(4-) + H+  (mitochondrion)

100. acetyl-CoA:putrescine N-acetyltransferase (2.3.1.57)
   acetyl-CoA(4-) + putrescine <=> N-acetylputrescinium(1+) + coenzyme A(4-) + H+  (mitochondrion)

101. N-Acetylputrescine acetylhydrolase (3.5.1.62)
   N-acetylputrescinium(1+) + H2O <=> acetate + putrescine  (mitochondrion)

102. butanoyl-CoA:acetate CoA-transferase (2.8.3.8)
   acetyl-CoA(4-) + butyrate <=> acetate + butyryl-CoA(4-)  (mitochondrion)

103. acetoacetyl-CoA:acetate CoA-transferase (2.8.3.8)
   acetoacetate + acetyl-CoA(4-) <=> acetoacetyl-CoA(4-) + acetate  (mitochondrion)

104. Butanoyl-CoA:acetoacetate CoA-transferase (2.8.3.9)
   acetoacetate + butyryl-CoA(4-) <=> acetoacetyl-CoA(4-) + butyrate  (mitochondrion)

105. acetate CoA-transferase (2.8.3.8)
   acetate + octanoyl-CoA(4-) <=> acetyl-CoA(4-) + octanoate  (mitochondrion)

106. L-2-aminoadipate:2-oxoglutarate aminotransferase (2.6.1.39)
   2-oxoadipate(2-) + L-glutamate <=> L-2-aminoadipate(1-) + 2-oxoglutarate  (mitochondrion)
   Genes: XP_007816357.1

107. 3-Hydroxy-L-kynurenine:2-oxoglutarate aminotransferase (2.6.1.7) (?)
   2-oxoadipate(2-) + 3-hydroxy-L-kynurenine <=> 4-(2-amino-3-hydroxyphenyl)-2,4-dioxobutanoate + L-2-aminoadipate(1-)  (mitochondrion)
   Genes: XP_007817921.1

108. 3-Hydroxy-L-kynurenine:2-oxoglutarate aminotransferase (2.6.1.7)
   2-oxoglutarate + 3-hydroxy-L-kynurenine <=> 4-(2-amino-3-hydroxyphenyl)-2,4-dioxobutanoate + L-glutamate  (mitochondrion)
   Genes: XP_007817921.1

109. Glycine:2-oxoglutarate aminotransferase (2.6.1.4)
   L-glutamate + glyoxylate <=> 2-oxoglutarate + glycine zwitterion  (mitochondrion)

110. L-Kynurenine:2-oxoglutarate aminotransferase (2.6.1.7)
   L-kynurenine + 2-oxoglutarate => 4-(2-aminophenyl)-2,4-dioxobutanoate + L-glutamate  (mitochondrion)
   Genes: XP_007817921.1

111. L-Kynurenine:glyoxylote aminotransferase (cyclizing) (2.6.1.63)
   L-kynurenine + glyoxylate <=> 4-(2-aminophenyl)-2,4-dioxobutanoate + glycine zwitterion  (mitochondrion)

112. Glycine:oxaloacetate aminotransferase (2.6.1.35)
   glycine zwitterion + oxaloacetate(2-) <=> L-aspartate + glyoxylate  (mitochondrion)

113. L-aspartate:NADP+ oxidoreductase (deaminating) (1.4.1.21)
   L-aspartate + H2O + NADP(3-) => H+ + NADPH(4-) + ammonium + oxaloacetate(2-)  (mitochondrion)

114. (R)-Mevalonate:NADP+ oxidoreductase (CoA acylating) (1.1.1.34)
   2 H+ + (S)-3-hydroxy-3-methylglutaryl-CoA + 2 NADPH(4-) => (R)-mevalonate + coenzyme A(4-) + 2 NADP(3-)  (mitochondrion)
   Genes: XP_007821445.1

115. ATP:(R)-mevalonate 5-phosphotransferase (2.7.1.36)
   ATP(4-) + (R)-mevalonate => (R)-5-phosphonatomevalonate(3-) + ADP(3-) + H+  (mitochondrion)
   Genes: XP_007822367.1

116. ATP:(R)-5-phosphomevalonate phosphotransferase (2.7.4.2)
   (R)-5-phosphonatomevalonate(3-) + ATP(4-) => (R)-5-diphosphonatomevalonate(4-) + ADP(3-)  (mitochondrion)
   Genes: XP_007822661.1

117. ATP:(R)-5-diphosphomevalonate carboxy-lyase (adding ATP) (4.1.1.33)
   (R)-5-diphosphonatomevalonate(4-) + ATP(4-) => ADP(3-) + CO2 + isopentenyl diphosphate + phosphate  (mitochondrion)
   Genes: XP_007821634.1

118. ATP:3-phospho-D-glycerate 1-phosphotransferase (2.7.2.3)
   3-phosphonato-D-glyceroyl phosphate(4-) + ADP(3-) <=> 3-phosphonato-D-glycerate(3-) + ATP(4-)  (mitochondrion)
   Genes: XP_007824848.1

119. D-phosphoglycerate 2.3-phosphomutase (5.4.2.11|5.4.2.12)
   3-phosphonato-D-glycerate(3-) <=> 2-phosphonato-D-glycerate(3-)  (mitochondrion)
   Genes: XP_007820959.2

120. 2-phospho-D-glycerate hydro-lyase (phosphoenolpyruvate-forming) (4.2.1.11)
   2-phosphonato-D-glycerate(3-) <=> H2O + phosphonatoenolpyruvate  (mitochondrion)
   Genes: XP_007816419.1

121. ATP:choline phosphotransferase (2.7.1.32)
   ATP(4-) + choline => choline phosphate(1-) + ADP(3-) + H+  (mitochondrion)
   Genes: XP_007824628.1

122. ATP:GDP phosphotransferase (2.7.4.6)
   ATP(4-) + GDP(3-) <=> ADP(3-) + GTP(4-)  (mitochondrion)
   Genes: XP_007822419.2

123. ATP:dGDP phosphotransferase (2.7.4.6)
   ATP(4-) + dGDP(3-) <=> ADP(3-) + dGTP(4-)  (mitochondrion)
   Genes: XP_007822419.2

124. ATP:dUDP phosphotransferase (2.7.4.6)
   ATP(4-) + dUDP(3-) <=> ADP(3-) + dUTP(4-)  (mitochondrion)
   Genes: XP_007822419.2

125. ATP:dADP phosphotransferase (2.7.4.6)
   ATP(4-) + dADP(3-) <=> ADP(3-) + dATP(4-)  (mitochondrion)
   Genes: XP_007822419.2

126. (3.6.1.5)
   dATP(4-) + 2 H2O => dAMP(2-) + 2 H+ + 2 diphosphate(3-)  (mitochondrion)
   Genes: XP_007818902.2

127. ATP:dAMP phosphotransferase (2.7.4.3|2.7.4.11)
   ATP(4-) + dAMP(2-) => ADP(3-) + dADP(3-)  (mitochondrion)
   Genes: XP_007818866.1 or XP_007824268.1

128. dUTP:uridine 5'-phosphotransferase (2.7.1.48)
   dUTP(4-) + uridine <=> dUDP(3-) + H+ + UMP(2-)  (mitochondrion)
   Genes: XP_011411360.1

129. dGTP:uridine 5'-phosphotransferase (2.7.1.48)
   dGTP(4-) + uridine => dGDP(3-) + H+ + UMP(2-)  (mitochondrion)
   Genes: XP_011411360.1

130. GTP:uridine 5'-phosphotransferase (2.7.1.48)
   GTP(4-) + uridine => GDP(3-) + H+ + UMP(2-)  (mitochondrion)
   Genes: XP_011411360.1

131. CTP:choline-phosphate cytidylyltransferase (2.7.7.15)
   choline phosphate(1-) + CTP(4-) + H+ => CDP-choline(1-) + diphosphate(3-)  (mitochondrion)
   Genes: XP_007816224.2

132. (2.7.8.2)
   1,2-diacyl-sn-glycerol + CDP-choline(1-) => CMP(2-) + 1,2-diacyl-sn-glycero-3-phosphocholine  (mitochondrion)
   Genes: XP_007823550.1

133. phosphatidylcholine phosphatidohydrolase (3.1.4.4)
   H2O + 1,2-diacyl-sn-glycero-3-phosphocholine => choline + phosphatidate + 2 H+  (mitochondrion)
   Genes: XP_007821772.1

134. ATP:polyphosphate phosphotransferase (2.7.4.1)
   ATP(4-) + H2O => polyphosphate + ADP(3-) + 2 H+  (mitochondrion)

135. polyphosphate polyphosphohydrolase (3.6.1.10)
   H2O + polyphosphate => phosphate + H+  (mitochondrion)
   Genes: XP_007821089.2

136. (2.5.1.-)
   isopentenyl diphosphate + all-trans-pentaprenyl diphosphate(3-) => all-trans-hexaprenyl diphosphate + diphosphate(3-)  (mitochondrion)

137. (S)-malate:NADP+ oxidoreductase (1.1.1.82)
   H+ + NADPH(4-) + oxaloacetate(2-) => (S)-malate + NADP(3-)  (mitochondrion)

138. L-Aspartate:phenylpyruvate aminotransferase (2.6.1.70)
   L-aspartate + keto-phenylpyruvate <=> oxaloacetate(2-) + L-phenylalanine zwitterion  (mitochondrion)

139. Uridine triphosphate:AMP phosphotransferase  (2.7.4.10)
   AMP(2-) + UTP(4-) => ADP(3-) + UDP(3-)  (mitochondrion)
   Genes: XP_007824268.1

140. UDP phosphohydrolase (3.6.1.5|3.6.1.6)
   H2O + UDP(3-) => H+ + phosphate + UMP(2-)  (mitochondrion)
   Genes: XP_007818902.2

141. 5'-nucleotidase
   AMP(2-) + H2O => adenosine + phosphate  (mitochondrion)
   Genes: XP_007817351.2

142. 1-acyl-sn-glycerol 3-phosphate phosphohydrolase (3.1.3.2|3.1.3.106)
   1-acyl-sn-glycerol 3-phosphate + H2O => 1-acylglycerol + phosphate  (cytosol)
   Genes: XP_007820370.1 or XP_011410728.1

143. artificial
   2-monoglyceride <=> 1-acylglycerol  (cytosol)

144. uracil phosphoribosyltransferas (3.2.2.-)
   H2O + UMP(2-) => aldehydo-D-ribose 5-phosphate(2-) + uracil  (cytosol)

145. pseudouridine-5'-phosphate phosphohydrolase (3.1.3.96)
   pseudouridine 5'-phosphate(2-) + H2O => pseudouridine + phosphate  (cytosol)
   Genes: XP_007818964.1

146. Fructose-6-phosphate aldolase (4.1.2.13), EC 4.1.2.-
   beta-D-fructofuranose 6-phosphate(2-) <=> dihydroxyacetone + D-glyceraldehyde 3-phosphate(2-)  (cytosol)

147. glyceraldehyde 3-phosphate phosphatase (3.1.3.-)
   D-glyceraldehyde 3-phosphate(2-) + H2O => D-glyceraldehyde + phosphate  (cytosol)

148. artificial
   4.9208 Chitin monomer => chitin 1 g  (cytosol)

149. artificial
   0.954 dATP(4-) + 0.636 dCTP(4-) + 0.636 dGTP(4-) + 0.954 dTTP(4-) + H2O + 3.179 H+ => DNA 1 g + 3.179 diphosphate(3-)  (cytosol)

150. artificial
   6.1736 (1->3)-beta-D-glucan => (1->3)-beta-D-glucan 1 g  (cytosol)

151. artificial
   1.1252 Ala-tRNA(Ala) + 0.3941 Arg-tRNA(Arg) + 0.2494 Asn-tRNA(Asn) + 0.7296 Asp-tRNA(Asp) + 0.0162 Cys-tRNA(Cys) + 0.2585 Gln-tRNA(Gln) + 0.7402 Glu-tRNA(Glu) + 0.7122 Gly-tRNA(Gly) + 18.0785 GTP(4-) + 19.0785 H2O + 0.1626 His-tRNA(His) + 0.4726 Ile-tRNA(Ile) + 0.7269 Leu-tRNA(Leu) + 0.7019 Lys-tRNA(Lys) + 0.1243 Met-tRNA(Met) + 0.3284 Phe-tRNA(Phe) + 0.4039 Pro-tRNA(Pro) + 0.4547 Ser-tRNA(Ser) + 0.4694 Thr-tRNA(Thr) + 0.0697 Trp-tRNA(Trp) + 0.2502 Tyr-tRNA(Tyr) + 0.649 Val-tRNA(Val) => 18.0785 GDP(3-) + 26.7439 H+ + 18.0785 phosphate + protein + 1.1252 TRNA(Ala) + 0.3941 TRNA(Arg) + 0.2494 TRNA(Asn) + 0.7296 TRNA(Asp) + 0.0162 TRNA(Cys) + 0.2585 TRNA(Gln) + 0.7402 tRNA(Glu) + 0.7122 TRNA(Gly) + 0.1626 TRNA(His) + 0.4726 TRNA(Ile) + 0.7269 TRNA(Leu) + 0.7019 TRNA(Lys) + 0.1243 TRNA(Met) + 0.3284 TRNA(Phe) + 0.4039 TRNA(Pro) + 0.4547 TRNA(Ser) + 0.4694 TRNA(Thr) + 0.0697 TRNA(Trp) + 0.2502 TRNA(Tyr) + 0.649 TRNA(Val)  (cytosol)

152. artificial
   2.52112 ergosterol => ergosterol 1 g  (endoplasmic reticulum)

153. artificial
   0.96 ergosterol 1 g + 0.04 zymosterol => sterol  (endoplasmic reticulum)

154. artificial
   2.59985 zymosterol => zymosterol  (endoplasmic reticulum)

155. artificial
   2.9211 alpha,alpha-trehalose => Trehalose 1 g  (cytosol)

156. Phosphatidate 1 g (monounsaturated) transport
   2 H+ + phosphatidate => 0.6582 phosphatidate 1 g (monounsaturated)  (cytosol)

157. Phosphocholine 1 g (monounsaturated) transport
   1,2-diacyl-sn-glycero-3-phosphocholine => 0.7454 Phosphocholine 1 g (monounsaturated)  (cytosol)

158. phosphatidylethanolamine zwitterion transport
   phosphatidylethanolamine zwitterion => 0.7033 phosphatidylethanolamine 1 g (monounsaturated)  (cytosol)

159. 3-sn-phosphatidyl-L-serine(1-) transport
   H+ + 3-sn-phosphatidyl-L-serine(1-) => 0.7463 phosphoserine 1 g (monounsaturated)  (cytosol)

160. 1-phosphatidyl-1D-myo-inositol 1 gram (monounsaturated)
   H+ + 1-phosphatidyl-1D-myo-inositol(1-) => 0.8214 1-phosphatidyl-1D-myo-inositol 1 gram (monounsaturated)  (cytosol)